Pathway: DNA replication - Pseudopropionibacterium propionicum
KEGG pathway ppc03030
Organism: Pseudopropionibacterium propionicum (Prokaryotes > Bacteria > Actinomycetota > Arachnia)
Projected from a reference pathway through KEGG orthologs, so not all of it need apply to this organism.
Class: Genetic Information Processing > Replication and repair

Genes
HMPREF9154_2080: exonuclease [K02342; EC 2.7.7.7]
HMPREF9154_1668: putative DNA polymerase III subunit alpha [K02337; EC 2.7.7.7]
holB (HMPREF9154_2694): DNA polymerase III, delta' subunit [K02341; EC 2.7.7.7]
holA (HMPREF9154_1752): DNA polymerase III, delta subunit [K02340; EC 2.7.7.7]
dnaN (HMPREF9154_0002): DNA polymerase III, beta subunit [K02338; EC 2.7.7.7]
dnaB (HMPREF9154_0262): replicative DNA helicase [K02314; EC 5.6.2.3]
dnaG (HMPREF9154_1460): DNA primase [K02316; EC 2.7.7.101]
ssb (HMPREF9154_2359): single-stranded DNA-binding protein [K03111]
rnhA (HMPREF9154_1133): ribonuclease HI [K03469; EC 3.1.26.4]
rnhB (HMPREF9154_1326): ribonuclease HII [K03470; EC 3.1.26.4]
polA (HMPREF9154_1906): DNA polymerase I, thermostable [K02335; EC 2.7.7.7]
ligA (HMPREF9154_1868): DNA ligase (NAD+) [K01972; EC 6.5.1.2]
